Translation factors in Phocaeicola salanitronis DSM 18170

Genome GCF_000190575.1 (Bacteroidota); 12 of 21 orthologous groups present.

- SUI1, Translation initiation factor 1 (eIF-1/SUI1) (COG0023): BACSA_RS09330 (WP_041584334.1, 112 aa)
- TufA, Translation elongation factor EF-Tu, a GTPase (COG0050): BACSA_RS12625 (WP_013618472.1, 394 aa)
- Pth, Peptidyl-tRNA hydrolase (COG0193; EC 3.1.1.29): BACSA_RS06265 (WP_013617260.1, 187 aa)
- PrfA, Protein chain release factor RF1 (COG0216): BACSA_RS17095 (WP_013619272.1, 370 aa)
- Efp, Translation elongation factor P (EF-P)/translation initiation factor 5A (eIF-5A) (COG0231): BACSA_RS07205 (WP_013617450.1, 188 aa)
- Tsf, Translation elongation factor EF-Ts (COG0264): BACSA_RS09460 (WP_013617884.1, 330 aa)
- InfC, Translation initiation factor IF-3 (COG0290): BACSA_RS08370 (WP_013617677.1, 195 aa)
- InfA, Translation initiation factor IF-1 (COG0361): BACSA_RS09990 (WP_013617984.1, 72 aa)
- FusA, Translation elongation factor EF-G, a GTPase (COG0480): BACSA_RS05115 (WP_013617052.1, 719 aa), BACSA_RS10110 (WP_013618007.1, 705 aa), BACSA_RS12745 (WP_005861693.1, 641 aa)
- InfB, Translation initiation factor IF-2, a GTPase (COG0532): BACSA_RS13935 (WP_013618678.1, 975 aa)
- PrfB, Protein chain release factor PrfB (COG1186): BACSA_RS10270 (WP_013618040.1, 371 aa)
- PrfC, Peptide chain release factor RF-3 (COG4108): BACSA_RS03890 (WP_013616814.1, 523 aa)
Not found in this genome: SUI2 (COG1093), GCD2 (COG1184), eRF1 (COG1503), GCD7 (COG1601), TIF6 (COG1976), EFB1 (COG2092), SelB (COG3276), TEF1 (COG5256), GCD11 (COG5257)
